Organism: Lottia gigantea. Proteins placed by automatic annotation (unreviewed entries).

Sub-pathway: acetoacetate from (S)-3-hydroxy-3-methylglutaryl-CoA
Step 1 of 1: hydroxymethylglutaryl-CoA lyase (EC 4.1.3.4). Genes: LOTGIDRAFT_222853 (V3ZQH8)
  (3S)-3-hydroxy-3-methylglutaryl-CoA = acetoacetate + acetyl-CoA [RHEA:24404]

Pathway: (S)-3-hydroxy-3-methylglutaryl-CoA degradation (metabolic intermediate metabolism) in Lottia gigantea.
